Auxin transport

Organism: Oryza sativa aus subgroup
Source: Plant Reactome R-OKA-8868860; GO: auxin transport (GO:0060918)

Inferred computationally, by protein orthology, from the curated rice pathway; names of forms and residue numbers follow that pathway's proteins.

Part of: Hormone signaling, transport, and metabolism
Sub-pathways:
- Polar auxin transport

Participating genes (sub-pathways included) (2): Os02t0743400-01, Os08t0529000-01